ABC transporters - Propionibacterium australiense
KEGG pathway paus02010
Organism: Propionibacterium australiense (Prokaryotes > Bacteria > Actinomycetota > Propionibacterium)
The steps and any description are KEGG's general ones. This genome's genes are matched to them by orthology.
Class: Environmental Information Processing > Membrane transport

Interactions and regulation (reference wiring, genes placed by orthology):
* Key: -> activation, -| inhibition, => induced expression, =| repressed expression, --- binding, -+- dissociation, ..> indirect effect, -/- lost interaction, ... state change.
* Orthophosphate is linked to the complex of pstB + pstC (relation type not given)
* Alkanesulfonate is linked to the complex of ssuB + cmpB + NCTC13651_00579 [ssuA] (relation type not given)
* Molybdate is linked to the complex of cysA + modA (relation type not given)
* Ciprofloxacin/Norfloxacin/Moxifloxacin is linked to the complex of NCTC13651_02482 [fluoroquinolone transport system ATP-binding protein] + NCTC13651_02483 [fluoroquinolone transport system permease protein] + NCTC13651_02484 [fluoroquinolone transport system permease protein] (relation type not given)
* Maltose/Maltodextrin is linked to ugpC_1/ugpC_2 (relation type not given)
* Betaine/Choline/L-Proline is linked to the complex of proV_1/proV_2 + yehY_1 group (yehY_1, yehW, yehY_2, yehY_3) + opuCC/opuBC (relation type not given)
* Galactose oligosaccharide/Cyclomaltodextrin/Maltodextrin is linked to ugpC_1/ugpC_2 (relation type not given)
* Melibiose/Raffinose/Isomaltotriose is linked to ugpC_1/ugpC_2 (relation type not given)
* Mannitol/D-Sorbitol is linked to ugpC_1/ugpC_2 (relation type not given)
* D-Methionine is linked to the complex of metN + metP + metQ_1/metQ_2 (relation type not given)
* Sucrose/Maltose/alpha,alpha-Trehalose is linked to ugpC_1/ugpC_2 (relation type not given)
* alpha,alpha-Trehalose/Maltose is linked to the complex of ycjP + ycjO + NCTC13651_01831 [thuE] (relation type not given)
* Cellobiose is linked to ugpC_1/ugpC_2 (relation type not given)
* alpha-1,5-L-Arabinobiose/alpha-1,5-L-Arabinotriose/alpha-1,5-L-Arabinotetraose is linked to ugpC_1/ugpC_2 (relation type not given)
* Chitobiose is linked to ugpC_1/ugpC_2 (relation type not given)
* Coelichelin/Fe-enterobactin is linked to the complex of yfiY_1/yfiY_2 + fepD_1/fepD_2 + yusV_1/yusV_2 + fepG_1/fepG_2 (relation type not given)
* D-Glucose/D-Mannose is linked to ugpC_1/ugpC_2 (relation type not given)
* Zinc cation is linked to the complex of fhuC_2 + znuB + adcA (relation type not given)
* AI-2/D-Ribose/D-Xylose is linked to the complex of mglA_1 + rbsC_1 + rbsB_1 (relation type not given)
* Cobalt ion is linked to the complex of cbiQ + cbiM + ecfA1 + cbiN (relation type not given)
* Nickel is linked to the complex of cbiQ + cbiM + ecfA1 (relation type not given)
* Biotin is linked to the complex of ecfT_2 + bioM + bioY (relation type not given)
* D-Fructose is linked to the complex of mglA_2 + rbsC_2 + rbsB_2 (relation type not given)
* Biotin is linked to the complex of ykoC group (ykoC, ecfT_1, NCTC13651_00749 [ecfT], NCTC13651_00793 [ecfT], NCTC13651_02324 [ecfT]) + bioY (relation type not given)

Genes:
* ecfA1 (NCTC13651_02554): Energy-coupling factor transporter ATP-binding protein EcfA 1 [K02006]
* cbiM (NCTC13651_02551): Energy-coupling factor transporter probable substrate-capture protein CbiM [K02007]
* cbiQ (NCTC13651_02553): Energy-coupling factor transporter transmembrane protein CbiQ [K02008]
* cbiN (NCTC13651_02552): Energy-coupling factor transporter probable substrate-capture protein CbiN [K02009]
* cysA (NCTC13651_00218): Sulfate/thiosulfate import ATP-binding protein CysA [K02017, K02018; EC 7.3.2.5]
* modA (NCTC13651_00217): Molybdate-binding periplasmic protein precursor [K02020]
* pstB (NCTC13651_02139): Phosphate import ATP-binding protein PstB [K02036; EC 7.3.2.1]
* pstC (NCTC13651_02138): Phosphate transport system permease protein pstC [K02037, K02038]
* metN (NCTC13651_02333): Methionine import ATP-binding protein MetN [K02071]
* metP (NCTC13651_02332): Methionine import system permease protein MetP [K02072]
* metQ_1 (NCTC13651_02330): D-methionine-binding lipoprotein metQ precursor [K02073]
* metQ_2 (NCTC13651_02331): D-methionine-binding lipoprotein metQ precursor [K02073]
* bioY (NCTC13651_02302): Biotin ECF transporter S component BioY [K03523]
* opuCC (NCTC13651_00821): Osmoprotectant-binding protein [K05845]
* opuBC (NCTC13651_01091): Choline-binding protein precursor [K05845]
* yehY_1 (NCTC13651_00818): Putative osmoprotectant uptake system permease protein yehY [K05846]
* yehW (NCTC13651_00820): Putative osmoprotectant uptake system permease protein yehW [K05846]
* yehY_2 (NCTC13651_01092): Putative osmoprotectant uptake system permease protein yehY [K05846]
* yehY_3 (NCTC13651_01093): Putative osmoprotectant uptake system permease protein yehY [K05846]
* proV_1 (NCTC13651_00819): Glycine betaine/L-proline transport ATP-binding protein ProV [K05847; EC 7.6.2.9]
* proV_2 (NCTC13651_01094): Glycine betaine/L-proline transport ATP-binding protein ProV [K05847; EC 7.6.2.9]
* ftsX (NCTC13651_01100): Cell division protein FtsX [K09811]
* ftsE (NCTC13651_01099): Cell division ATP-binding protein FtsE [K09812]
* adcA (NCTC13651_01455): Probable zinc transport system zinc-binding lipoprotein AdcA precursor [K09815]
* znuB (NCTC13651_01457): High-affinity zinc uptake system membrane protein znuB [K09816]
* fhuC_2 (NCTC13651_01456): Iron(3+)-hydroxamate import ATP-binding protein FhuC [K09817; EC 7.2.2.20]
* ugpC_1 (NCTC13651_01834): sn-glycerol-3-phosphate import ATP-binding protein UgpC [K10112; EC 7.5.2.-]
* ugpC_2 (NCTC13651_02335): sn-glycerol-3-phosphate import ATP-binding protein UgpC [K10112; EC 7.5.2.-]
* NCTC13651_01831: Probable ABC transporter-binding protein DR_1438 precursor [K10236]
* ycjO (NCTC13651_01832): Inner membrane ABC transporter permease protein ycjO [K10237]
* ycjP (NCTC13651_01833): Inner membrane ABC transporter permease protein ycjP [K10238]
* rbsB_1 (NCTC13651_00053): D-ribose-binding periplasmic protein precursor [K10439]
* rbsC_1 (NCTC13651_00051): Ribose transport system permease protein rbsC [K10440]
* mglA_1 (NCTC13651_00052): Galactose/methyl galactoside import ATP-binding protein MglA [K10441; EC 7.5.2.7]
* rbsB_2 (NCTC13651_00538): D-ribose-binding periplasmic protein precursor [K10552]
* rbsC_2 (NCTC13651_00539): Ribose transport system permease protein rbsC [K10553]
* mglA_2 (NCTC13651_00540): Galactose/methyl galactoside import ATP-binding protein MglA [K10554]
* irtA_3 (NCTC13651_00725): Iron import ATP-binding/permease protein IrtA [K14698; EC 7.-.-.-]
* irtA_7 (NCTC13651_02327): Iron import ATP-binding/permease protein IrtA [K14698; EC 7.-.-.-]
* irtB_2 (NCTC13651_00726): Iron import ATP-binding/permease protein IrtB [K14699; EC 7.-.-.-]
* irtB_3 (NCTC13651_02328): Iron import ATP-binding/permease protein IrtB [K14699; EC 7.-.-.-]
* NCTC13651_00579: ABC-type taurine transport system, periplasmic component [K15553]
* cmpB (NCTC13651_00580): Bicarbonate transport system permease protein CmpB [K15554]
* ssuB (NCTC13651_00581): Aliphatic sulfonates import ATP-binding protein SsuB [K15555; EC 7.6.2.14]
* cydD (NCTC13651_00008): ATP-binding/permease protein CydD [K16014]
* ecfT_2 (NCTC13651_02300): Energy-coupling factor transporter transmembrane protein EcfT [K16783]
* bioM (NCTC13651_02301): Biotin transport ATP-binding protein BioM [K16784; EC 7.6.2.-]
* ykoC (NCTC13651_00515): Putative HMP/thiamine permease protein YkoC [K16785]
* ecfT_1 (NCTC13651_00528): Energy-coupling factor transporter transmembrane protein EcfT [K16785]
* NCTC13651_00749: ABC-type cobalt transport system, permease component CbiQ and related transporters [K16785]
* NCTC13651_00793: ABC-type cobalt transport system, permease component CbiQ and related transporters [K16785]
* NCTC13651_02324: ABC-type cobalt transport system, permease component CbiQ and related transporters [K16785]
* NCTC13651_02484: Uncharacterised protein [K16905]
* NCTC13651_02483: Fluoroquinolones export permease protein Rv2687c/MT2761 [K16906]
* NCTC13651_02482: Fluoroquinolones export ATP-binding protein Rv2688c/MT2762 [K16907; EC 7.6.2.-]
* yheS_2 (NCTC13651_02590): Uncharacterized ABC transporter ATP-binding protein YheS [K18230]
* NCTC13651_02672: Putative multidrug export ATP-binding/permease protein SAV1866 [K18887]
* yheH_2 (NCTC13651_02673): Probable multidrug resistance ABC transporter ATP-binding/permease protein YheH [K18888]
* fepD_1 (NCTC13651_00062): Ferric enterobactin transport system permease protein fepD [K23186]
* fepD_2 (NCTC13651_01063): Ferric enterobactin transport system permease protein fepD [K23186]
* fepG_1 (NCTC13651_00061): Ferric enterobactin transport system permease protein fepG [K23187]
* fepG_2 (NCTC13651_01064): Ferric enterobactin transport system permease protein fepG [K23187]
* yusV_1 (NCTC13651_00064): Probable siderophore transport system ATP-binding protein YusV [K23188; EC 7.2.2.17, 7.2.2.-]
* yusV_2 (NCTC13651_01065): Probable siderophore transport system ATP-binding protein YusV [K23188; EC 7.2.2.17, 7.2.2.-]
* yfiY_1 (NCTC13651_00063): Probable siderophore-binding lipoprotein yfiY precursor [K25286]
* yfiY_2 (NCTC13651_01062): Probable siderophore-binding lipoprotein yfiY precursor [K25286]
